Arginine biosynthesis in Candidatus Midichloria mitochondrii IricVA

Genome GCF_000219355.1 (Alphaproteobacteria); 1 of 12 orthologous groups present.

- ArgE, Acetylornithine deacetylase (COG0624; EC 3.5.1.16): MIDI_RS04705 (WP_013951441.1, 381 aa)
  N(2)-acetyl-L-ornithine + H2O = L-ornithine + acetate
Not found in this genome: ArgA (COG1246), ArgJ (COG1364), ArgB (COG0548), ArgC (COG0002), ArgD (COG0160), ArgD (COG4992), CarA (COG0505), CarB (COG0458), ArgF (COG0078), ArgG (COG0137), ArgH (COG0165)
